L-valine degradation in Rhodococcus wratislaviensis

Class: Amino-acid degradation. Proteins placed by automatic annotation (unreviewed entries).

Member: 3-hydroxyisobutyrate dehydrogenase (EC 1.1.1.31). Genes: Rhow_000807 (A0A402C2Y3), Rhow_003351 (A0A402C815), Rhow_008429 (A0A402CKI1)
  3-hydroxy-2-methylpropanoate + NAD(+) = 2-methyl-3-oxopropanoate + NADH + H(+) [RHEA:17681]
